# Scf00046.g5188 targets

Organism: Utricularia gibba
Source: PlantRegMap
Method: promoter motif matches that lie in conserved elements or pass the FunTFBS conservation filter

Targets with a motif in a conserved element (3):
Scf00029.g3714, Scf00145.g10442, Scf01226.g24227
